A KEGG organism pathway
Organism: Blautia luti (Prokaryotes > Bacteria > Clostridia > Blautia)
Projected from a reference pathway through KEGG orthologs, so not all of it need apply to this organism.

Reactions
- D-Glucose 1-phosphate => dTDP-glucose. dTTP + D-Glucose 1-phosphate <=> Diphosphate + dTDP-glucose (R02328, EC 2.7.7.24). Catalysed by glucose-1-phosphate thymidylyltransferase: rfbA (Blut17040_09760).
- dTDP-glucose => dTDP-4-oxo-6-deoxy-D-glucose. dTDP-glucose <=> dTDP-4-oxo-6-deoxy-D-glucose + H2O (R06513, EC 4.2.1.46). Catalysed by dTDP-glucose 4,6-dehydratase: rfbB (Blut17040_09750).

Compounds on the reference map, across all species
D-Glucose 1-phosphate; dTDP-glucose; dTDP-4-amino-4,6-dideoxy-D-glucose; Acarbose; dTDP-4-oxo-6-deoxy-D-glucose; Validamycin A; 2-epi-5-epi-Valiolone; 2-epi-5-epi-Valiolone 7-phosphate; 5-epi-Valiolone 7-phosphate; 5-epi-Valiolone; 2-Keto-5-epi-valiolone; Valienone; Valienone 7-phosphate; Salbostatin; Cetoniacytone A; Validoxylamine A; alpha-D-Sedoheptulopyranose 7-phosphate; Acarbose 7IV-phosphate; 5-epi-Valiolol 7-phosphate; 1-epi-Valienol 7-phosphate; 1,7-Diphospho-1-epi-valienol; NDP-1-epi-valienol 7-phosphate; dTDP-acarviose-7-phosphate; 1-epi-Valienol 1-phosphate; NDP-1-epi-valienol; Salbostatin 6'-phosphate; Validamine 7-phosphate; Validone 7-phosphate; Validoxylamine A 7'-phosphate; 2-Amino-5-epi-valiolone; 2-Aminovalienone; Cetoniacytone B; Validamycin B; Valienol 1-phosphate; GDP-valienol; Valienol 7-phosphate

The pathway described above: Acarbose and validamycin biosynthesis - Blautia luti
KEGG pathway blui00525
Class: Metabolism > Biosynthesis of other secondary metabolites

Related pathways
- Pentose phosphate pathway; Amino sugar and nucleotide sugar metabolism
